L-threonine degradation via oxydo-reductase pathway in Vibrio tetraodonis subsp. pristinus

Class: Amino-acid degradation. Proteins placed by automatic annotation (unreviewed entries).

Sub-pathway: glycine from L-threonine
Step 1 of 2: L-threonine 3-dehydrogenase (EC 1.1.1.103). Genes: tdh (GTG28_06790, A0A6L8LUR2)
  L-threonine + NAD(+) = (2S)-2-amino-3-oxobutanoate + NADH + H(+) [RHEA:13161]
Step 2 of 2: glycine C-acetyltransferase (EC 2.3.1.29). Genes: kbl (GTG28_06795, A0A6L8LSE7)
  glycine + acetyl-CoA = (2S)-2-amino-3-oxobutanoate + CoA [RHEA:20736]
